One carbon pool by folate - Bifidobacterium asteroides
KEGG pathway bast00670
Organism: Bifidobacterium asteroides (Prokaryotes > Bacteria > Actinomycetota > Bifidobacterium)
Genes are placed on KEGG's reference pathway by orthology. The organism may not use every step.
Class: Metabolism > Metabolism of cofactors and vitamins

C1-unit interconversion, prokaryotes (module M00140, complete in this genome)
1. Tetrahydrofolate <=> 5,10-Methylenetetrahydrofolate. 5,10-Methylenetetrahydrofolate + Glycine + H2O <=> Tetrahydrofolate + L-Serine (R00945, EC 2.1.2.1). Catalysed by glycine hydroxymethyltransferase: BAST_0686.
2. 5,10-Methylenetetrahydrofolate <=> 5,10-Methenyltetrahydrofolate. 5,10-Methylenetetrahydrofolate + NADP+ <=> 5,10-Methenyltetrahydrofolate + NADPH (R01220, EC 1.5.1.5). Catalysed by methylenetetrahydrofolate dehydrogenase (NADP+) / methenyltetrahydrofolate cyclohydrolase: BAST_0941.
3. 5,10-Methenyltetrahydrofolate <=> 10-Formyltetrahydrofolate. 5,10-Methenyltetrahydrofolate + H2O <=> 10-Formyltetrahydrofolate + H+ (R01655, EC 3.5.4.9). Catalysed by methylenetetrahydrofolate dehydrogenase (NADP+) / methenyltetrahydrofolate cyclohydrolase: BAST_0941.
4. 10-Formyltetrahydrofolate <=> Tetrahydrofolate. Tetrahydrofolate + Formate + ATP <=> ADP + Orthophosphate + 10-Formyltetrahydrofolate (R00943, EC 6.3.4.3). Catalysed by formate--tetrahydrofolate ligase: BAST_1526.

Further reactions
  L-Methionine => S-Adenosyl-L-methionine. Orthophosphate + Diphosphate + S-Adenosyl-L-methionine <=> ATP + L-Methionine + H2O (R00177, EC 2.5.1.6). Catalysed by S-adenosylmethionine synthetase: BAST_1114.
  5,10-Methylenetetrahydrofolate <=> Dihydrofolate. dUMP + 5,10-Methylenetetrahydrofolate <=> Dihydrofolate + dTMP (R02101, EC 2.1.1.45). Catalysed by thymidylate synthase: BAST_1268.
  Dihydrofolate <=> Tetrahydrofolate. Tetrahydrofolate + NAD+ <=> Dihydrofolate + NADH + H+ (R00936, EC 1.5.1.3). Catalysed by dihydrofolate reductase: BAST_1267.
  Dihydrofolate <=> Tetrahydrofolate. Tetrahydrofolate + NADP+ <=> Dihydrofolate + NADPH + H+ (R00939, EC 1.5.1.3). Catalysed by dihydrofolate reductase: BAST_1267.
  5,10-Methylenetetrahydrofolate => 5-Methyltetrahydrofolate. 5-Methyltetrahydrofolate + NAD+ <=> 5,10-Methylenetetrahydrofolate + NADH + H+ (R07168, EC 1.5.1.54). Catalysed by methylenetetrahydrofolate reductase (NADH): BAST_0837.
  Folinic acid => 5,10-Methenyltetrahydrofolate. ATP + Folinic acid + H+ <=> ADP + Orthophosphate + 5,10-Methenyltetrahydrofolate (R02301, EC 6.3.3.2). Catalysed by 5-formyltetrahydrofolate cyclo-ligase: BAST_1391.
  10-Formyltetrahydrofolate <=> Tetrahydrofolate. 10-Formyltetrahydrofolate + 1-(5'-Phosphoribosyl)-5-amino-4-imidazolecarboxamide <=> Tetrahydrofolate + 1-(5'-Phosphoribosyl)-5-formamido-4-imidazolecarboxamide (R04560, EC 2.1.2.3). Catalysed by phosphoribosylaminoimidazolecarboxamide formyltransferase / IMP cyclohydrolase: BAST_0786.
  Folate => Tetrahydrofolate. Tetrahydrofolate + 2 NAD+ <=> Folate + 2 NADH + 2 H+ (R00937, EC 1.5.1.3). Catalysed by dihydrofolate reductase: BAST_1267.
  Folate => Tetrahydrofolate. Tetrahydrofolate + 2 NADP+ <=> Folate + 2 NADPH + 2 H+ (R00940, EC 1.5.1.3). Catalysed by dihydrofolate reductase: BAST_1267.
  Folate <=> Dihydrofolate. Dihydrofolate + NAD+ <=> Folate + NADH + H+ (R02235, EC 1.5.1.3). Catalysed by dihydrofolate reductase: BAST_1267.
  Folate <=> Dihydrofolate. Dihydrofolate + NADP+ <=> Folate + NADPH + H+ (R02236, EC 1.5.1.3). Catalysed by dihydrofolate reductase: BAST_1267.

Other genes on the map
  BAST_1062: dihydrolipoamide dehydrogenase [K00382; EC 1.8.1.4]
  BAST_0389: glycine cleavage system H protein [K02437]

Modules complete in this genome
  C1-unit interconversion, prokaryotes (M00140)
